Organism: Halanaerobium salsuginis. Proteins placed by automatic annotation (unreviewed entries).

Member: phosphatidylglycerol--prolipoprotein diacylglyceryl transferase (EC 2.5.1.145). Genes: lgt (SAMN02983006_00754, A0A1I4GGR3)
  L-cysteinyl-[prolipoprotein] + a 1,2-diacyl-sn-glycero-3-phospho-(1'-sn-glycerol) = an S-1,2-diacyl-sn-glyceryl-L-cysteinyl-[prolipoprotein] + sn-glycerol 1-phosphate + H(+) [RHEA:56712]

Pathway: lipoprotein biosynthesis (diacylglyceryl transfer) (protein modification) in Halanaerobium salsuginis.
